# Multi-process regulation > TOR (Target Of Rapamycin) signalling > TORC complex > regulatory component LST8

Organism: Arabidopsis thaliana
Source: MapMan bin assignment (MapMan store resource 532)

Genes assigned to this bin (2):
- LST8-1 (Transducin/WD40 repeat-like superfamily protein)
- LST8-2 (Transducin/WD40 repeat-like superfamily protein)

Identifier: 27.10.1.3
Parent bin: Multi-process regulation > TOR (Target Of Rapamycin) signalling > TORC complex
